A KEGG organism pathway
Organism: Amygdalobacter indicium (Prokaryotes > Bacteria > Clostridia > Amygdalobacter)
The steps and any description are KEGG's general ones. This genome's genes are matched to them by orthology.
Only part of this genome's gene assignments is listed here.

Reactions:
Apo-[acyl-carrier protein] => Acyl-carrier protein. CoA + Apo-[acyl-carrier protein] <=> Adenosine 3',5'-bisphosphate + Acyl-carrier protein (R01625, EC 2.7.8.7). Catalysed by holo-[acyl-carrier protein] synthase: acpS (PYS61_05920).

The pathway described above: Mycolic acid biosynthesis - Amygdalobacter indicium
KEGG pathway aim00074
Class: Metabolism > Lipid metabolism

Mycolic acids are alpha-alkyl, beta-hydroxy long-chain fatty acids, which are essential components of the cell walls of mycobacteria and related bacteria such as Nocardia and Rhodococcus. The structures of mycolic acids are composed of a meromycolic chain and an alpha-branch. Functional groups and carbon chain lengths vary depending on the genus, species and strain levels of bacteria. Corynebacteria also synthesize mycolic acids, called corynomycolic acids, which are shorter and less modified than mycobacterial mycolic acids. In mycobacteria, the biosynthetic pathway starts with de novo synthesis and elongation of fatty acids by FAS I and FAS II, respectively. FAS II products undergo further elongation, desaturation and modification to produce meromycolic acids, while carboxylation of very-long-chain acyl-CoA further elongated by FAS I yields carboxyacyl-CoA (alpha-branch). Mycolic beta-ketoester formed by condensation of the activated meromycolic chain and the carboxylated acyl chain, upon reduction, leads to the mature mycolate, TMM (trehalose monomycolate). Mycolyltransferase (Ag85) then catalyzes the transfer of a mycolate from TMM to the cell wall arabinogalactan and to other TMMs to form mAGP and TDM (trehalose dimycolate), respectively.
